# tgfbr3
Organism: Xenopus tropicalis

Ligands in cell-cell communication lists:
1. fgf2: listed by ConnectomeDB2025; inferred from the human pair; PMID 24216509
2. inha: listed by ConnectomeDB2025; inferred from the human pair; PMID 12493742
3. inhba: listed by ConnectomeDB2025; inferred from the human pair; PMID 10746731
4. inhbb: listed by ConnectomeDB2025; inferred from the human pair; PMID 10746731, 34910520
5. tgfb1: listed by ConnectomeDB2025; inferred from the human pair; PMID 11382746, 19842711
6. tgfb2: listed by ConnectomeDB2025; inferred from the human pair; PMID 19842711